# Protein export - Ricinus communis (castor bean)
KEGG pathway rcu03060
Organism: Ricinus communis (castor bean) (Eukaryotes > Plants > Eudicots > Spurge family)
Genes are placed on KEGG's reference pathway by orthology. The organism may not use every step.
Class: Genetic Information Processing > Folding, sorting and degradation

[Genes]
  8285449: ALBINO3-like protein 1, chloroplastic [K03217]
  8287769: mitochondrial inner membrane protein OXA1 [K03217]
  8269404: inner membrane protein PPF-1, chloroplastic [K03217]
  8283121: mitochondrial inner membrane protein OXA1 [K03217]
  8265872: protein translocase subunit SecA, chloroplastic [K03070; EC 7.4.2.8]
  8270985: protein translocase subunit SECA2, chloroplastic isoform X1 [K03070; EC 7.4.2.8]
  8282364: signal recognition particle 54 kDa protein 2 [K03106; EC 3.6.5.4]
  8263185: signal recognition particle 54 kDa protein, chloroplastic [K03106; EC 3.6.5.4]
  8258526: cell division protein FtsY homolog, chloroplastic [K03110]
  8275182: protein transport protein Sec61 subunit alpha [K10956]
  8266555: preprotein translocase subunit SCY1, chloroplastic [K10956]
  8265840: protein transport protein Sec61 subunit beta [K09481]
  8286033: protein transport protein Sec61 subunit beta [K09481]
  8269222: protein transport protein Sec61 subunit gamma [K07342]
  8271440: protein transport protein Sec61 subunit gamma-1 [K07342]
  8274449: uncharacterized protein LOC8274449 [K12275]
  8277084: dnaJ protein ERDJ2A [K09540]
  8286262: luminal-binding protein 5 [K09490; EC 5.6.1.10]
  8283052: LOW QUALITY PROTEIN: heat shock 70 kDa protein BIP3-like [K09490; EC 5.6.1.10]
  8274742: signal recognition particle 9 kDa protein [K03109]
  8274757: signal recognition particle 9 kDa protein [K03109]
  8269763: signal recognition particle 14 kDa protein isoform X1 [K03104]
  8278431: signal recognition particle subunit SRP72 [K03108]
  8275496: signal recognition particle subunit SRP68 isoform X1 [K03107]
  8261329: signal recognition particle 19 kDa protein [K03105]
  8263698: signal recognition particle 19 kDa protein isoform X1 [K03105]
  8264831: signal recognition particle receptor subunit alpha [K13431]
  8276477: signal recognition particle receptor subunit beta [K12272]
  8289174: ATPase GET3A [K01551; EC 7.3.2.7, 7.3.-.-]
  8268560: ATPase GET3B [K01551; EC 7.3.2.7, 7.3.-.-]
  8264873: ATPase GET3B [K01551; EC 7.3.2.7, 7.3.-.-]
  8263364: protein GET4 [K23387]
  8275711: ubiquitin-like domain-containing protein CIP73 isoform X3 [K23390]
  8274118: small glutamine-rich tetratricopeptide repeat-containing protein 2 [K16365]
  8281311: protein GET1 isoform X2 [K22384]
  8280396: transmembrane protein 208 homolog [K27164]
  8269335: sec-independent protein translocase protein TATA, chloroplastic isoform X1 [K03116]
  8289726: sec-independent protein translocase protein TATC, chloroplastic [K03118]
  8268357: chloroplast processing peptidase [K03100; EC 3.4.21.89]
  8270995: chloroplast processing peptidase [K03100; EC 3.4.21.89]
  8260884: probable thylakoidal processing peptidase 2, chloroplastic isoform X1 [K03100; EC 3.4.21.89]
  8286810: signal peptidase complex subunit 1 [K12946; EC 3.4.-.-]
  8262750: signal peptidase complex subunit 2 [K12947; EC 3.4.-.-]
  8285536: signal peptidase complex subunit 3B [K12948; EC 3.4.-.-]
  8282315: signal peptidase complex catalytic subunit SEC11A [K13280; EC 3.4.21.89]
  8267215: mitochondrial inner membrane protease subunit 1 [K09647; EC 3.4.21.-]
  8264145: mitochondrial inner membrane protease subunit 1 [K09647; EC 3.4.21.-]
  8267517: mitochondrial inner membrane protease subunit 2 [K09648; EC 3.4.21.-]
